A KEGG organism pathway
Organism: Chloracidobacterium sp. MS 40/45 (Prokaryotes > Bacteria > Acidobacteriota > Chloracidobacterium)
Genes are placed on KEGG's reference pathway by orthology. The organism may not use every step.

## Reactions
  Cephalosporin C => (7R)-7-(5-Carboxy-5-oxopentanoyl)aminocephalosporinate. Cephalosporin C + H2O + Oxygen <=> (7R)-7-(5-Carboxy-5-oxopentanoyl)aminocephalosporinate + Ammonia + Hydrogen peroxide (R07400, EC 1.4.3.3). Catalysed by D-amino-acid oxidase: J8C02_07030.
  Penicillin => 6-Aminopenicillanate. Penicillin + H2O <=> Carboxylate + 6-Aminopenicillanate (R02170, EC 3.5.1.11). Catalysed by penicillin G amidase: J8C02_05225.
  Penicillin => Penicilloic acid. Penicillin + H2O <=> Penicilloic acid (R06363, EC 3.5.2.6). Catalysed by beta-lactamase class A: J8C02_14775.

Name of this pathway: Penicillin and cephalosporin biosynthesis - Chloracidobacterium sp. MS 40/45
KEGG pathway chlo00311
Class: Metabolism > Biosynthesis of other secondary metabolites
